Exopolysaccharide biosynthesis - Brassica oleracea (wild cabbage)
KEGG pathway boe00543
Organism: Brassica oleracea (wild cabbage) (Eukaryotes > Plants > Eudicots > Mustard family)
Projected from a reference pathway through KEGG orthologs, so not all of it need apply to this organism.
Class: Metabolism > Glycan biosynthesis and metabolism

[Genes]
- 106295080: serine acetyltransferase 3 [K00640; EC 2.3.1.30]
- 106296968: serine acetyltransferase 1 [K00640; EC 2.3.1.30]
- 106298495: serine acetyltransferase 1 [K00640; EC 2.3.1.30]
- 106316954: serine acetyltransferase 5-like [K00640; EC 2.3.1.30]
- 106328077: serine acetyltransferase 5 [K00640; EC 2.3.1.30]
- 106328405: serine acetyltransferase 1 [K00640; EC 2.3.1.30]
- 106329084: serine acetyltransferase 2 [K00640; EC 2.3.1.30]
- 106337552: serine acetyltransferase 1 [K00640; EC 2.3.1.30]
- 106345079: serine acetyltransferase 1 [K00640; EC 2.3.1.30]
